# Amino sugar and nucleotide sugar metabolism - Snodgrassella communis
KEGG pathway scom00520
Organism: Snodgrassella communis (Prokaryotes > Bacteria > Betaproteobacteria > Snodgrassella)
The steps and any description are KEGG's general ones. This genome's genes are matched to them by orthology.
Only part of this genome's gene assignments is listed here.
Class: Metabolism > Glycan biosynthesis and metabolism

UDP-MurNAc biosynthesis, Fru-6P => UDP-MurNAc (module M00995, complete in this genome)
1) D-Fructose 6-phosphate => D-Glucosamine 6-phosphate. L-Glutamine + D-Fructose 6-phosphate <=> L-Glutamate + D-Glucosamine 6-phosphate (R00768, EC 2.6.1.16). Catalysed by glutamine---fructose-6-phosphate transaminase (isomerizing): glmS (PYG29_00850).
2) D-Glucosamine 6-phosphate <=> alpha-D-Glucosamine 1-phosphate. alpha-D-Glucosamine 1-phosphate <=> D-Glucosamine 6-phosphate (R02060, EC 5.4.2.10). Catalysed by phosphoglucosamine mutase: glmM (PYG29_09295).
3) alpha-D-Glucosamine 1-phosphate => N-Acetyl-alpha-D-glucosamine 1-phosphate. Acetyl-CoA + alpha-D-Glucosamine 1-phosphate <=> CoA + N-Acetyl-alpha-D-glucosamine 1-phosphate (R05332, EC 2.3.1.157). Catalysed by bifunctional UDP-N-acetylglucosamine pyrophosphorylase / glucosamine-1-phosphate N-acetyltransferase: glmU (PYG29_00825).
4) N-Acetyl-alpha-D-glucosamine 1-phosphate => UDP-N-acetyl-alpha-D-glucosamine. UTP + N-Acetyl-alpha-D-glucosamine 1-phosphate <=> Diphosphate + UDP-N-acetyl-alpha-D-glucosamine (R00416, EC 2.7.7.23). Catalysed by bifunctional UDP-N-acetylglucosamine pyrophosphorylase / glucosamine-1-phosphate N-acetyltransferase: glmU.
5) UDP-N-acetyl-alpha-D-glucosamine => UDP-N-acetyl-3-(1-carboxyvinyl)-D-glucosamine. Phosphoenolpyruvate + UDP-N-acetyl-alpha-D-glucosamine <=> UDP-N-acetyl-3-(1-carboxyvinyl)-D-glucosamine + Orthophosphate (R00660, EC 2.5.1.7). Catalysed by UDP-N-acetylglucosamine 1-carboxyvinyltransferase: murA (PYG29_01625).
6) UDP-N-acetyl-3-(1-carboxyvinyl)-D-glucosamine => UDP-N-acetylmuramate. UDP-N-acetylmuramate + NAD+ <=> UDP-N-acetyl-3-(1-carboxyvinyl)-D-glucosamine + NADH + H+ (R03191, EC 1.3.1.98). Catalysed by UDP-N-acetylmuramate dehydrogenase: murB (PYG29_00210). Alternatively: UDP-N-acetylmuramate + NADP+ <=> UDP-N-acetyl-3-(1-carboxyvinyl)-D-glucosamine + NADPH + H+ (R03192, EC 1.3.1.98). Catalysed by UDP-N-acetylmuramate dehydrogenase: murB.

UDP-MurNAc biosynthesis, anhMurNAc => UDP-MurNAc (module M00996, complete in this genome)
1) 1,6-Anhydro-N-acetyl-beta-muramate => N-Acetylmuramic acid 6-phosphate. ATP + 1,6-Anhydro-N-acetyl-beta-muramate + H2O <=> ADP + N-Acetylmuramic acid 6-phosphate (R12755, EC 2.7.1.170). Catalysed by anhydro-N-acetylmuramic acid kinase: PYG29_07595.
2) N-Acetylmuramic acid 6-phosphate => N-Acetylmuramate. N-Acetylmuramic acid 6-phosphate + H2O <=> N-Acetylmuramate + Orthophosphate (R11785, EC 3.1.3.105). Catalysed by N-acetyl-D-muramate 6-phosphate phosphatase: PYG29_07545.
3) N-Acetylmuramate => N-Acetylmuramic acid alpha-1-phosphate. N-Acetylmuramate + ATP <=> N-Acetylmuramic acid alpha-1-phosphate + ADP (R11024, EC 2.7.1.221). Catalysed by N-acetylmuramate 1-kinase: PYG29_04085.
4) N-Acetylmuramic acid alpha-1-phosphate => UDP-N-acetylmuramate. N-Acetylmuramic acid alpha-1-phosphate + UTP <=> UDP-N-acetylmuramate + Diphosphate (R11025, EC 2.7.7.99). Catalysed by N-acetyl-alpha-D-muramate 1-phosphate uridylyltransferase: PYG29_01790.

UDP-Glc biosynthesis, Glc => UDP-Glc (module M00549, partly present)
1) alpha-D-Glucose => alpha-D-Glucose 6-phosphate. Reaction R01786 or R02189.
2) alpha-D-Glucose 6-phosphate <=> D-Glucose 1-phosphate. D-Glucose 1-phosphate <=> alpha-D-Glucose 6-phosphate (R00959, EC 5.4.2.2). Catalysed by phosphomannomutase / phosphoglucomutase: PYG29_07125.
3) D-Glucose 1-phosphate <=> UDP-glucose. UTP + D-Glucose 1-phosphate <=> Diphosphate + UDP-glucose (R00289, EC 2.7.7.9). Catalysed by UTP--glucose-1-phosphate uridylyltransferase: galU (PYG29_00065), galU (PYG29_03485).

Further reactions
* D-Mannose 6-phosphate <=> D-Mannose 1-phosphate (R01818, EC 5.4.2.8). Catalysed by phosphomannomutase / phosphoglucomutase: PYG29_07125.
* UDP-glucose <=> UDP-alpha-D-galactose (R00291, EC 5.1.3.2). Catalysed by UDP-glucose 4-epimerase: galE (PYG29_01415).
* N-Acetyl-D-glucosamine => N-Acetyl-alpha-D-glucosamine 1-phosphate. N-Acetyl-D-glucosamine + ATP <=> N-Acetyl-alpha-D-glucosamine 1-phosphate + ADP (R08968, EC 2.7.1.162, 2.7.1.-). Catalysed by N-acetylmuramate 1-kinase: PYG29_04085.
* Chitobiose => N-Acetyl-D-glucosamine. Chitobiose + H2O <=> 2 N-Acetyl-D-glucosamine (R00022, EC 3.2.1.52). Catalysed by beta-N-acetylhexosaminidase: nagZ (PYG29_08555).
* alpha-D-Glucose 6-phosphate <=> beta-D-Fructose 6-phosphate (R02740, EC 5.3.1.9). Catalysed by glucose-6-phosphate isomerase: pgi (PYG29_02180).
* alpha-D-Glucose 6-phosphate <=> D-Fructose 6-phosphate (R13199, EC 5.3.1.9). Catalysed by glucose-6-phosphate isomerase: pgi.
* D-Glucose 1-phosphate => dTDP-glucose. dTTP + D-Glucose 1-phosphate <=> Diphosphate + dTDP-glucose (R02328, EC 2.7.7.24). Catalysed by glucose-1-phosphate thymidylyltransferase: rfbA (PYG29_02435).
* D-Mannose => D-Mannose 6-phosphate. Protein N(pi)-phospho-L-histidine + D-Mannose <=> Protein histidine + D-Mannose 6-phosphate (R02630, EC 2.7.1.191). Catalysed by mannose PTS system EIIA component: PYG29_10360.

Modules complete in this genome
* UDP-GlcNAc biosynthesis, prokaryotes, Fru-6P => UDP-GlcNAc (M00909)
* UDP-MurNAc biosynthesis, Fru-6P => UDP-MurNAc (M00995)
* UDP-MurNAc biosynthesis, anhMurNAc => UDP-MurNAc (M00996)
